Organism: Secale cereale
Source: MapMan bin assignment (PLAZA 5.0)

Genes assigned to this bin (24):
GWHGASIY029281, GWHGASIY032734, GWHGASIY029549, GWHGASIY003985, GWHGASIY029282, GWHGASIY028886, GWHGASIY028889, GWHGASIY038954, GWHGASIY028887, GWHGASIY028888, GWHGASIY030092, GWHGASIY029202, GWHGASIY010432, GWHGASIY000521, GWHGASIY029203, GWHGASIY030094, GWHGASIY000527, GWHGASIY008250, GWHGASIY030093, GWHGASIY016343, GWHGASIY038960, GWHGASIY028878, GWHGASIY029215, GWHGASIY037941

MapMan bin: Cell wall organisation > cell wall proteins > hydroxyproline-rich glycoprotein activities > arabinogalactan-protein activities > Xylogen-type arabinogalactan protein (XYP/XYLP)
Identifier: 21.4.1.1.4
Parent bin: Cell wall organisation > cell wall proteins > hydroxyproline-rich glycoprotein activities > arabinogalactan-protein activities
